Protoheme biosynthesis in Trichlorobacter lovleyi SZ

Class: Porphyrin-containing compound metabolism. Proteins placed by automatic annotation (unreviewed entries).

Sub-pathway: protoheme from protoporphyrin-IX
Step 1 of 1: protoporphyrin ferrochelatase (EC 4.98.1.1); coproporphyrin ferrochelatase (EC 4.99.1.9). Genes: hemH (Glov_2930, B3E8G1)
  heme b + 2 H(+) = protoporphyrin IX + Fe(2+) [RHEA:22584]
  Fe-coproporphyrin III + 2 H(+) = coproporphyrin III + Fe(2+) [RHEA:49572]
